Nitrate reduction (assimilation) in Metabacillus litoralis

Class: Nitrogen metabolism. Proteins placed by automatic annotation (unreviewed entries).

Other members. Genes: A6K24_10300 (A0A179SPT5), FS935_16515 (A0A5C6VVN9)
